Oxidative phosphorylation - Capillimicrobium parvum
KEGG pathway sbae00190
Organism: Capillimicrobium parvum (Prokaryotes > Bacteria > Actinomycetota > Capillimicrobium)
Derived from the reference map by orthology, which does not show that the pathway is active here.
Class: Metabolism > Energy metabolism

[Reactions]
- Succinate + Quinone => Fumarate + Hydroquinone. Quinone + Succinate <=> Hydroquinone + Fumarate (R02164, EC 1.3.5.1). Catalysed by succinate dehydrogenase flavoprotein subunit: frdA (DSM104329_00946); succinate dehydrogenase iron-sulfur subunit: DSM104329_00945; succinate dehydrogenase cytochrome b subunit: sdhE (DSM104329_00944).
- Ubiquinone + NADH + H+ => Ubiquinol + NAD+. Ubiquinone + NADH + H+ + 4 H+ <=> Ubiquinol + NAD+ + 4 H+ (R11945, EC 7.1.1.2). Catalysed by NADH-quinone oxidoreductase subunit A: ndhC (DSM104329_00571); NADH-quinone oxidoreductase subunit B: ndhK (DSM104329_00570); NADH-quinone oxidoreductase subunit C: ndhJ (DSM104329_00569); NADH-quinone oxidoreductase subunit D: nqo4 (DSM104329_00568); NADH-quinone oxidoreductase subunit F: nuoF (DSM104329_00566); NADH-quinone oxidoreductase subunit H: nuoH (DSM104329_00564); NADH-quinone oxidoreductase subunit I: nqo9 (DSM104329_00563); NADH-quinone oxidoreductase subunit K: DSM104329_00561.

[Other genes on the map]
- ndbB_1 (DSM104329_03599): Demethylphylloquinone reductase NdbB [K03885; EC 1.6.5.9]
- ndbB_2 (DSM104329_03913): Demethylphylloquinone reductase NdbB [K03885; EC 1.6.5.9]
- DSM104329_04219: NADH dehydrogenase-like protein [K03885; EC 1.6.5.9]
- qcrB (DSM104329_04787): Cytochrome bc1 complex cytochrome b subunit [K03891; EC 7.1.1.8]
- ctaB (DSM104329_04067): Protoheme IX farnesyltransferase [K02257; EC 2.5.1.141]
- ctaE (DSM104329_04075): putative cytochrome c oxidase subunit 3 [K02276; EC 7.1.1.9]
- ctaD_1 (DSM104329_00877): Cytochrome c oxidase subunit 1 [K02274; EC 7.1.1.9]
- ctaD_2 (DSM104329_04066): Cytochrome c oxidase subunit 1 [K02274; EC 7.1.1.9]
- ctaD_3 (DSM104329_04073): Cytochrome c oxidase subunit 1 [K02274; EC 7.1.1.9]
- ctaD_4 (DSM104329_04792): putative cytochrome c oxidase subunit 1 [K02274; EC 7.1.1.9]
- ythA_1 (DSM104329_03229): Putative cytochrome bd menaquinol oxidase subunit I [K00425; EC 7.1.1.7]
- ythA_2 (DSM104329_04220): Putative cytochrome bd menaquinol oxidase subunit I [K00425; EC 7.1.1.7]
- ythB_1 (DSM104329_03230): Putative cytochrome bd menaquinol oxidase subunit II [K00426; EC 7.1.1.7]
- ythB_2 (DSM104329_04221): Putative cytochrome bd menaquinol oxidase subunit II [K00426; EC 7.1.1.7]
- atpA (DSM104329_01448): ATP synthase subunit alpha [K02111; EC 7.1.2.2, 7.2.2.1]
- atpD (DSM104329_01450): ATP synthase subunit beta [K02112; EC 7.1.2.2, 7.2.2.1]
- atpG (DSM104329_01449): ATP synthase gamma chain [K02115]
- atpH_1 (DSM104329_01445): ATP synthase subunit c [K02110]
- ppa (DSM104329_03919): Inorganic pyrophosphatase [K01507; EC 3.6.1.1]
- ppk (DSM104329_01548): Polyphosphate kinase [K00937; EC 2.7.4.1]
- ppk2 (DSM104329_03651): Polyphosphate:GDP phosphotransferase [K22468; EC 2.7.4.34]
